Pyridoxal 5'-phosphate biosynthesis in Candidatus Cryosericum odellii

Class: Cofactor biosynthesis. Proteins placed by automatic annotation (unreviewed entries).

Member: pyridoxal 5'-phosphate synthase (glutamine hydrolyzing) (EC 4.3.3.6). Genes: pdxS (SMC6_01495, A0A398D5N6)
  aldehydo-D-ribose 5-phosphate + D-glyceraldehyde 3-phosphate + L-glutamine = pyridoxal 5'-phosphate + L-glutamate + phosphate + 3 H2O + H(+) [RHEA:31507]
Member: pyridoxal 5'-phosphate synthase (glutamine hydrolyzing) (EC 4.3.3.6); glutaminase (EC 3.5.1.2). Genes: pdxT (SMC6_01500, A0A398DMC5)
  aldehydo-D-ribose 5-phosphate + D-glyceraldehyde 3-phosphate + L-glutamine = pyridoxal 5'-phosphate + L-glutamate + phosphate + 3 H2O + H(+) [RHEA:31507]
  L-glutamine + H2O = L-glutamate + NH4(+) [RHEA:15889]
